Organism: Helicobacter felis ATCC 49179. Proteins placed by automatic annotation (unreviewed entries).

Member: glycerol-3-phosphate dehydrogenase [NAD(P)(+)] (EC 1.1.1.94); glycerol-3-phosphate dehydrogenase (NAD(+)) (EC 1.1.1.8). Genes: gpsA (Hfelis_09620, E7ACL5)
  sn-glycerol 3-phosphate + NAD(+) = dihydroxyacetone phosphate + NADH + H(+) [RHEA:11092]
  sn-glycerol 3-phosphate + NADP(+) = dihydroxyacetone phosphate + NADPH + H(+) [RHEA:11096]

Pathway: glycerophospholipid metabolism (membrane lipid metabolism) in Helicobacter felis ATCC 49179.
